# Ether lipid metabolism - Pseudomonas batumici
KEGG pathway pbam00565
Organism: Pseudomonas batumici (Prokaryotes > Bacteria > other Gammaproteobacteria > Pseudomonas)
Derived from the reference map by orthology, which does not show that the pathway is active here.
Only part of this genome's gene assignments is listed here.
Class: Metabolism > Lipid metabolism

Reactions
  O-1-Alk-1-enyl-2-acyl-sn-glycero-3-phosphoethanolamine => 1-Alkenyl-2-acylglycerol. O-1-Alk-1-enyl-2-acyl-sn-glycero-3-phosphoethanolamine + H2O <=> 1-Alkenyl-2-acylglycerol + Ethanolamine phosphate (R07381, EC 3.1.4.3). Catalysed by phospholipase C: NUH87_04250.
